MapMan bin: Multi-process regulation > SnRK1-kinase regulatory system > SnRK1 protein kinase complex > catalytic subunit alpha
Species: Glycine max
Database: MapMan bin assignment (MapMan store resource 533)
Identifier: 27.3.1.1
Parent bin: Multi-process regulation > SnRK1-kinase regulatory system > SnRK1 protein kinase complex

Genes assigned to this bin (4):
LOC100796687, SNRK1.1, SNRK1, LOC100779991
